Urate degradation in Phormidium tenue NIES-30

Class: Purine metabolism. Proteins placed by automatic annotation (unreviewed entries).

Sub-pathway: (S)-allantoin from urate
Step 3 of 3: 2-oxo-4-hydroxy-4-carboxy-5-ureidoimidazoline decarboxylase (EC 4.1.1.97). Genes: NIES30_23420 (A0A1U7IYU5)
  5-hydroxy-2-oxo-4-ureido-2,5-dihydro-1H-imidazole-5-carboxylate + H(+) = (S)-allantoin + CO2 [RHEA:26301]
